Pathway: Nitrogen metabolism - Agrobacterium arsenijevicii
KEGG pathway aars00910
Organism: Agrobacterium arsenijevicii (Prokaryotes > Bacteria > Alphaproteobacteria > Agrobacterium)
The steps and any description are KEGG's general ones. This genome's genes are matched to them by orthology.
Only part of this genome's gene assignments is listed here.
Class: Metabolism > Energy metabolism

The biological process of the nitrogen cycle is a complex interplay among different microorganisms catalyzing different reactions, where nitrogen is found in various oxidation states ranging from +5 in nitrate to -3 in ammonia. The core nitrogen cycle involves four reduction pathways and two oxidation pathways. Nitrogen fixation is the process of reducing atmospheric molecular nitrogen to ammonia, a biologically useful reduced form incorporated into amino acids and other vital compounds. The ability of fixing atmospheric nitrogen by the nitrogenase enzyme complex is present in restricted prokaryotes (diazotrophs). The other reduction pathways are assimilatory nitrate reduction and dissimilatory nitrate reduction both for conversion to ammonia, and denitrification. Denitrification is a respiration in which nitrate or nitrite is reduced as a terminal electron acceptor under low oxygen or anoxic conditions, producing gaseous nitrogen compounds (N2, NO and N2O) to the atmosphere. The two oxidation pathways are nitrification and anaerobic ammonium oxidation (anammox). Nitrification is the oxidation of ammonia (NH3) with oxygen into nitrite followed by the oxidation of nitrite into nitrate. The first step is performed by ammonia-oxidizing microorganisms (e.g., Nitrosomonas and Nitrosococcus) and the second step by nitrite-oxidizing microorganisms (e.g., Nitrobacter). Anammox is a biochemical process of oxidizing ammonium (NH4+) into dinitrogen gas (N2) using nitrite as an electron acceptor. It occurs in the anammoxosome, a membrane bound compartment inside the cytoplasm, of anammox bacteria (e.g., Planctomycetes).

Assimilatory nitrate reduction, nitrate => ammonia (module M00531, complete in this genome)
1. Nitrate => Nitrite. Reaction R00791 or R00794 or R00796 or R00798.
2. Nitrite => Ammonia. Ammonia + 3 NAD+ + 2 H2O <=> Nitrite + 3 NADH + 3 H+ (R00787, EC 1.7.1.4). Catalysed by nitrite reductase [NAD(P)H] large subunit: nirB (AB1J11_024420). Alternatively: Ammonia + 3 NADP+ + 2 H2O <=> Nitrite + 3 NADPH + 3 H+ (R00789, EC 1.7.1.4). Catalysed by nitrite reductase [NAD(P)H] large subunit: nirB.

Further reactions
- L-Glutamate <=> Ammonia. L-Glutamate + NADP+ + H2O <=> 2-Oxoglutarate + Ammonia + NADPH + H+ (R00248, EC 1.4.1.13). Catalysed by glutamate synthase (NADPH) large chain: AB1J11_013280.
- L-Glutamine => L-Glutamate. 2 L-Glutamate + NADP+ <=> L-Glutamine + 2-Oxoglutarate + NADPH + H+ (R00114, EC 1.4.1.13). Catalysed by glutamate synthase (NADPH) large chain: AB1J11_013280.

Other genes on the map
- ntrB (AB1J11_024410): nitrate/nitrite transport system permease protein [K15577]

Modules complete in this genome
- Assimilatory nitrate reduction, nitrate => ammonia (M00531)
